L-leucine biosynthesis in Pseudobutyrivibrio ruminis

Class: Amino-acid biosynthesis. Proteins placed by automatic annotation (unreviewed entries).

Sub-pathway: L-leucine from 3-methyl-2-oxobutanoate
Step 1 of 4: 2-isopropylmalate synthase (EC 2.3.3.13). Genes: leuA (SAMN02910377_00855, A0A1H7H0L4), leuA (CSX00_04130, A0A2G3DYR9)
  3-methyl-2-oxobutanoate + acetyl-CoA + H2O = (2S)-2-isopropylmalate + CoA + H(+) [RHEA:21524]
Step 2 of 4: 3-isopropylmalate dehydratase (EC 4.2.1.33). Genes: leuC (SAMN02910377_02361, A0A1H7LH62), leuC (SAMN02910377_02359, A0A1H7LH71), leuD (SAMN02910377_02360, A0A1H7LHE7), leuC (CSX00_01635, A0A2G3DW56), leuC (CSX00_01645, A0A2G3EE15)
  (2R,3S)-3-isopropylmalate = (2S)-2-isopropylmalate [RHEA:32287]
Step 3 of 4: 3-isopropylmalate dehydrogenase (EC 1.1.1.85). Genes: leuB (SAMN02910377_00333, A0A1H7FAM3), leuB (CSX00_13155, A0A2G3E6Y3)
  (2R,3S)-3-isopropylmalate + NAD(+) = 4-methyl-2-oxopentanoate + CO2 + NADH [RHEA:32271]
Step 4 of 4: branched-chain-amino-acid transaminase (EC 2.6.1.42). Genes: SAMN02910377_00252 (A0A1H7F6N7), CSX00_12680 (A0A2G3DY01)
  L-valine + 2-oxoglutarate = 3-methyl-2-oxobutanoate + L-glutamate [RHEA:24813]
  L-leucine + 2-oxoglutarate = 4-methyl-2-oxopentanoate + L-glutamate [RHEA:18321]
  L-isoleucine + 2-oxoglutarate = (S)-3-methyl-2-oxopentanoate + L-glutamate [RHEA:24801]
